Tricarboxylic acid cycle in Cohnella xylanilytica

Class: Carbohydrate metabolism. Proteins placed by automatic annotation (unreviewed entries).

Sub-pathway: (S)-malate from fumarate
Step 1 of 1: fumarate hydratase (EC 4.2.1.2). Genes: fumC (H7B90_09025, A0A841TV55)
  (S)-malate = fumarate + H2O [RHEA:12460]

Sub-pathway: oxaloacetate from (S)-malate (quinone route)
Step 1 of 1: malate dehydrogenase (quinone) (EC 1.1.5.4). Genes: mqo (H7B90_15380, A0A841U412)
  (S)-malate + a quinone = a quinol + oxaloacetate [RHEA:46012]

Sub-pathway: isocitrate from oxaloacetate
Step 1 of 2: citrate synthase (unknown stereospecificity) (EC 2.3.3.16); citrate (Si)-synthase (EC 2.3.3.1). Genes: citZ (H7B90_07515, A0A841TU79), H7B90_14065 (A0A841U381)
  oxaloacetate + acetyl-CoA + H2O = citrate + CoA + H(+) [RHEA:16845]
Step 2 of 2: aconitate hydratase (EC 4.2.1.3). Genes: acnA (H7B90_17555, A0A841U4H1)
  citrate = D-threo-isocitrate [RHEA:10336]

Sub-pathway: succinate from succinyl-CoA (ligase route)
Step 1 of 1: succinate--CoA ligase (ADP-forming) (EC 6.2.1.5); succinate--CoA ligase (GDP-forming) (EC 6.2.1.4). Genes: sucD (H7B90_25525, A0A841U953), sucC (H7B90_25530, A0A841U9I4)
  succinate + ATP + CoA = succinyl-CoA + ADP + phosphate [RHEA:17661]
  GTP + succinate + CoA = succinyl-CoA + GDP + phosphate [RHEA:22120]
